Organism: Cucumis sativus L.
Source: MapMan bin assignment (PLAZA 5.0)

Endoribonuclease component (1):
CsaV3_3G007100

Component (1):
CsaV3_2G030190

Component SERRATE (1):
CsaV3_1G042090

Component TOUGH (1):
CsaV3_1G003490

MapMan bin: RNA processing > mRNA silencing > miRNA pathway > DCL1-HYL1 miRNA biogenesis complex
Identifier: 16.9.2.1
Parent bin: RNA processing > mRNA silencing > miRNA pathway
Child terms with annotated genes: RNA processing > mRNA silencing > miRNA pathway > DCL1-HYL1 miRNA biogenesis complex > endoribonuclease component DCL1 (1); RNA processing > mRNA silencing > miRNA pathway > DCL1-HYL1 miRNA biogenesis complex > component HYL1 (1); RNA processing > mRNA silencing > miRNA pathway > DCL1-HYL1 miRNA biogenesis complex > component SERRATE (1); RNA processing > mRNA silencing > miRNA pathway > DCL1-HYL1 miRNA biogenesis complex > component TOUGH (1)
